Steroid degradation in Nocardia exalbida NBRC 100660
Subsystem of 1206729.4 (emmamglass/ProbioticsAndWomensHealth), a genome-scale metabolic model of Nocardia exalbida NBRC 100660. It holds 9 reactions and 37 genes.
The model file names no subsystems; reactions are grouped by the subsystem or pathway that their identifiers have in BiGG, VMH, KEGG or MetaCyc, so a group may be only a fragment of its pathway.
Gene identifiers with a prefix, such as nno:NONO_c43500, appear to be sequence matches in KEGG and can belong to other species.

1. Androsta-1,4-Diene-3,17-Dione,Nadh:Oxygen Oxidoreductase (9Alpha-Hydroxylating) (rxn16701_c), EC 1.14.13.142
   1,4-Androstadiene-3,17-dione + NADH + O2 + H+ -> 9alpha-Hydroxyandrosta-1,4-diene-3,17-dione + H2O + NAD  (cytosol)
   Genes: nno:NONO_c43500 or fre:Franean1_2973 or nsr:NS506_06779 or nbr:O3I_002680 or mxe:MYXE_09820 or nod:FOH10_22610 or noz:DMB37_16935

2. 3-Hydroxy-9,10-Secoandrosta-1,3,5(10)-Triene-9,17-Dione,Fmnh2:Oxygen Oxidoreductase (rxn16660_c), EC 1.14.14.12
   3-HSA + O2 + FMNH2 -> 3,4-Dihydroxy-9,10-secoandrosta-1,3,5(10)-triene-9,17-dione + H2O + FMN  (cytosol)
   Genes: nbr:O3I_002675 or sphb:EP837_01489 or nno:NONO_c58890 or ssyi:EKG83_18725 or slk:SLUN_17220 or ahg:AHOG_16455 or rhb:NY08_3127 or nbr:O3I_002660 or nno:NONO_c58800

3. 3,4-Dihydroxy-9,10-Secoandrosta-1,3,5(10)-Triene-9,17-Dione:Oxygen 4,5-Oxidoreductase (Decyclizing) (rxn03152_c), EC 1.13.11.25
   3,4-Dihydroxy-9,10-secoandrosta-1,3,5(10)-triene-9,17-dione + O2 -> 3-Hydroxy-5,9,17-trioxo-4,5:9,10-disecoandrosta-1(10),2-dien-4-oate + H+  (cytosol)
   Genes: nbr:O3I_002665 or rrz:CS378_10115

4. 4,5:9,10-Diseco-3-Hydroxy-5,9,17-Trioxoandrosta-1(10),2-Diene-4-Oate Hydrolase ( (2Z,4Z)-2-Hydroxyhexa-2,4-Dienoate-Forming) (rxn16721_c), EC 3.7.1.17
   H2O + 3-Hydroxy-5,9,17-trioxo-4,5:9,10-disecoandrosta-1(10),2-dien-4-oate -> 3-[(3aS,4S,7aS)-7a-methyl-1,5-dioxo-octahydro-1H-inden-4-yl]propanoate + (2Z,4Z)-2-hydroxyhexa-2,4-dienoate + H+  (cytosol)
   Genes: nno:NONO_c37010 or nsr:NS506_06808 or nbr:O3I_002670

5. Cholesterol:oxygen oxidoreductase (rxn01064_c), EC 1.1.3.6
   Cholesterol + O2 -> Cholestenone + H2O2  (cytosol)
   Genes: slt:Slit_1764 or nbe:Back2_20470 or nfr:ERS450000_05565 or nsl:BOX37_05975 or mdx:BTO20_27430 or nbr:O3I_001555 or noz:DMB37_00375 or asd:AS9A_0721 or nbr:O3I_017885

6. Cholesterol:Nad+ 3-Oxidoreductase (rxn16758_c), EC 1.1.1.145, 5.3.3.1
   NAD + Cholesterol <-> NADH + H+ + Cholestenone  (cytosol)
   Genes: mkr:MKOR_40410 or mthn:4412656_03537

7. epiandrosterone:NAD+ oxidoreductase (rxn16803_c), EC 1.1.1.51
   Epiandrosterone + NAD <-> Androstanedione + NADH + H+  (cytosol)
   Genes: kna:B0W47_14495

8. Dehydroepiandrosterone:Nad+ Oxidoreductase (rxn16804_c), EC 1.1.1.145, 1.1.1.51
   NAD + DHA <-> NADH + H+ + 5-Androstene-3,17-dione  (cytosol)
   Genes: kna:B0W47_14495

9. 5-androstene-3,17-dione delta5-delta4-isomerase (rxn16802_c), EC 5.3.3.1
   5-Androstene-3,17-dione <-> Androstenedione  (cytosol)
   Genes: tcu:Tcur_1249 or nbr:O3I_002875 or sen:SACE_4441 or noz:DMB37_29655